Ribosome 50S subunit in Turicimonas muris YL45

Genome GCF_016696765.1 (Betaproteobacteria); 33 of 33 orthologous groups present.

- RplA, Ribosomal protein L1 (COG0081): I5Q81_RS07110 (WP_066594864.1, 230 aa)
- RplB, Ribosomal protein L2 (COG0090): I5Q81_RS07200 (WP_066594893.1, 275 aa)
- RplC, Ribosomal protein L3 (COG0087): I5Q81_RS07185 (WP_066594887.1, 216 aa)
- RplD, Ribosomal protein L4 (COG0088): I5Q81_RS07190 (WP_066594889.1, 206 aa)
- RplE, Ribosomal protein L5 (COG0094): I5Q81_RS07245 (WP_066594911.1, 179 aa)
- RplF, Ribosomal protein L6P/L9E (COG0097): I5Q81_RS07260 (WP_066594915.1, 177 aa)
- RplI, Ribosomal protein L9 (COG0359): I5Q81_RS03425 (WP_066593624.1, 149 aa)
- RplJ, Ribosomal protein L10 (COG0244): I5Q81_RS07115 (WP_066594866.1, 175 aa)
- RplK, Ribosomal protein L11 (COG0080): I5Q81_RS07105 (WP_066594862.1, 144 aa)
- RplL, Ribosomal protein L7/L12 (COG0222): I5Q81_RS07120 (WP_066594868.1, 125 aa)
- RplM, Ribosomal protein L13 (COG0102): I5Q81_RS04310 (WP_066593984.1, 142 aa)
- RplN, Ribosomal protein L14 (COG0093): I5Q81_RS07235 (WP_066594909.1, 122 aa)
- RplO, Ribosomal protein L15 (COG0200): I5Q81_RS07280 (WP_066594918.1, 149 aa)
- RplP, Ribosomal protein L16/L10AE (COG0197): I5Q81_RS07220 (WP_066594902.1, 138 aa)
- RplQ, Ribosomal protein L17 (COG0203): I5Q81_RS07315 (WP_066594930.1, 135 aa)
- RplR, Ribosomal protein L18 (COG0256): I5Q81_RS07265 (WP_066595996.1, 121 aa)
- RplS, Ribosomal protein L19 (COG0335): I5Q81_RS12760 (WP_066591966.1, 122 aa)
- RplT, Ribosomal protein L20 (COG0292): I5Q81_RS09360 (WP_066590620.1, 118 aa)
- RplU, Ribosomal protein L21 (COG0261): I5Q81_RS07635 (WP_066595037.1, 103 aa)
- RplV, Ribosomal protein L22 (COG0091): I5Q81_RS07210 (WP_066594896.1, 114 aa)
- RplW, Ribosomal protein L23 (COG0089): I5Q81_RS07195 (WP_066594891.1, 99 aa)
- RplX, Ribosomal protein L24 (COG0198): I5Q81_RS07240 (WP_066594910.1, 106 aa)
- RplY, Ribosomal protein L25 (general stress protein Ctc) (COG1825): I5Q81_RS06215 (WP_066594581.1, 212 aa)
- RpmA, Ribosomal protein L27 (COG0211): I5Q81_RS07630 (WP_066595033.1, 86 aa)
- RpmB, Ribosomal protein L28 (COG0227): I5Q81_RS10025 (WP_066590859.1, 77 aa)
- RpmC, Ribosomal protein L29 (COG0255): I5Q81_RS07225 (WP_066594906.1, 66 aa)
- RpmD, Ribosomal protein L30/L7E (COG1841): I5Q81_RS07275 (WP_066594917.1, 59 aa)
- RpmE, Ribosomal protein L31 (COG0254): I5Q81_RS03115 (WP_066593479.1, 98 aa)
- RpmF, Ribosomal protein L32 (COG0333): I5Q81_RS12010 (WP_066591541.1, 62 aa)
- RpmG, Ribosomal protein L33 (COG0267): I5Q81_RS10020 (WP_066590853.1, 55 aa)
- RpmH, Ribosomal protein L34 (COG0230): I5Q81_RS06465 (WP_066594663.1, 46 aa)
- RpmI, Ribosomal protein L35 (COG0291): I5Q81_RS09365 (WP_066590622.1, 65 aa)
- RpmJ, Ribosomal protein L36 (COG0257): I5Q81_RS07290 (WP_008810441.1, 37 aa)
